UMP biosynthesis via salvage pathway in Flagellimonas meridianipacifica

Class: Pyrimidine metabolism. Proteins placed by automatic annotation (unreviewed entries).

Sub-pathway: UMP from uridine
Step 1 of 1: uridine/cytidine kinase (EC 2.7.1.48). Genes: udk (CLV81_2619, A0A2T0M9X0)
  uridine + ATP = UMP + ADP + H(+) [RHEA:16825]
  cytidine + ATP = CMP + ADP + H(+) [RHEA:24674]
